Organism: Lonicera japonica
Source: MapMan bin assignment (PLAZA 5.0)

Pre-60S nuclear assembly (24):
Lj1C84T11, Lj1C963G12, Lj1P984T37, Lj2A1192T47, Lj2A1194G52, Lj2C1133T2, Lj3A931T47, Lj3A990T71, Lj3A998T32, Lj4A336G6, Lj4A60G15, Lj4C332G1, Lj4P468T8, Lj5C193G19, Lj7C599T6, Lj7C630T1, Lj8A157T55, Lj8C281T2, Lj8C283T12, Lj8C580T7, Lj9A476T57, Lj9A609G66, Lj9A82T44, Lju50A15T20

Pre-60S nuclear export (12):
Lj3A986G82, Lj3C949G7, Lj4C256T1, Lj5A31T61, Lju337C5G4, Lj1A920T52, Lj2P514T26, Lj9A308T36, Lj2C71G10, Lj1C922T8, Lj5C40G12, Lj2A672T48

60S cytoplasmic maturation (11):
Lj1A892G90, Lj2A504G40, Lj2A837G8, Lj2A953T34, Lj2C178T12, Lj2P836T4, Lj4A239T52, Lj4A690T47, Lj6A21G25, Lj6A3G40, Lj7A752T54

MapMan bin: Protein biosynthesis > ribosome biogenesis > large ribosomal subunit (LSU) > LSU processome
Identifier: 17.1.2.2
Parent bin: Protein biosynthesis > ribosome biogenesis > large ribosomal subunit (LSU)
Child terms with annotated genes: Protein biosynthesis > ribosome biogenesis > large ribosomal subunit (LSU) > LSU processome > pre-60S ribosomal subunit nuclear assembly (24); Protein biosynthesis > ribosome biogenesis > large ribosomal subunit (LSU) > LSU processome > pre-60S ribosomal subunit nuclear export (12); Protein biosynthesis > ribosome biogenesis > large ribosomal subunit (LSU) > LSU processome > 60S ribosomal subunit cytoplasmic maturation (11)
